L-lysine biosynthesis via DAP pathway in Sulfurimonas paralvinellae

Class: Amino-acid biosynthesis. Proteins placed by automatic annotation (unreviewed entries).

Sub-pathway: (S)-tetrahydrodipicolinate from L-aspartate
Step 1 of 4: aspartate kinase (EC 2.7.2.4). Genes: FM071_08105 (A0A7M1B957)
  L-aspartate + ATP = 4-phospho-L-aspartate + ADP [RHEA:23776]
Step 2 of 4: aspartate-semialdehyde dehydrogenase (EC 1.2.1.11). Genes: asd (FM071_02650, A0A7M1B6B5)
  L-aspartate 4-semialdehyde + phosphate + NADP(+) = 4-phospho-L-aspartate + NADPH + H(+) [RHEA:24284]
Step 3 of 4: 4-hydroxy-tetrahydrodipicolinate synthase (EC 4.3.3.7). Genes: dapA (FM071_06300, A0A7M1B8I5)
  L-aspartate 4-semialdehyde + pyruvate = (2S,4S)-4-hydroxy-2,3,4,5-tetrahydrodipicolinate + H2O + H(+) [RHEA:34171]
Step 4 of 4: 4-hydroxy-tetrahydrodipicolinate reductase (EC 1.17.1.8). Genes: dapB (FM071_08700, A0A7M1B9H8)
  (S)-2,3,4,5-tetrahydrodipicolinate + NADP(+) + H2O = (2S,4S)-4-hydroxy-2,3,4,5-tetrahydrodipicolinate + NADPH + H(+) [RHEA:35331]
  (S)-2,3,4,5-tetrahydrodipicolinate + NAD(+) + H2O = (2S,4S)-4-hydroxy-2,3,4,5-tetrahydrodipicolinate + NADH + H(+) [RHEA:35323]

Sub-pathway: LL-2,6-diaminopimelate from (S)-tetrahydrodipicolinate (succinylase route)
Step 3 of 3: succinyl-diaminopimelate desuccinylase (EC 3.5.1.18). Genes: dapE (FM071_03135, A0A7M1B6G5)
  N-succinyl-(2S,6S)-2,6-diaminopimelate + H2O = (2S,6S)-2,6-diaminopimelate + succinate [RHEA:22608]

Sub-pathway: DL-2,6-diaminopimelate from LL-2,6-diaminopimelate
Step 1 of 1: diaminopimelate epimerase (EC 5.1.1.7). Genes: dapF (FM071_10140, A0A7M1BCW5)
  (2S,6S)-2,6-diaminopimelate = meso-2,6-diaminopimelate [RHEA:15393]

Sub-pathway: L-lysine from DL-2,6-diaminopimelate
Step 1 of 1: diaminopimelate decarboxylase (EC 4.1.1.20). Genes: lysA (FM071_07885, A0A7M1BD63)
  meso-2,6-diaminopimelate + H(+) = L-lysine + CO2 [RHEA:15101]

Not placed at a step:
Other members. Genes: FM071_04825 (A0A7M1B7G5)
